Protein modification > phosphorylation > protein tyrosine phosphatase (PTP) superfamily > PTP phosphatase (LMW)
Oryza sativa ssp. indica, MapMan bin assignment (PLAZA 5.0)

Identifier: 18.4.24.2
Parent bin: Protein modification > phosphorylation > protein tyrosine phosphatase (PTP) superfamily

Genes assigned to this bin (1):
- OsR498G0816600800.01
